# Pyrimidine metabolism - Christiangramia flava
KEGG pathway gfl00240
Organism: Christiangramia flava (Prokaryotes > Bacteria > Bacteroidota > Christiangramia)
Projected from a reference pathway through KEGG orthologs, so not all of it need apply to this organism.
Class: Metabolism > Nucleotide metabolism

[Pyrimidine ribonucleotide biosynthesis, UMP => UDP/UTP,CDP/CTP (module M00052, complete in this genome)]
(1) UMP <=> UDP. ATP + UMP <=> ADP + UDP (R00158, EC 2.7.4.22). Catalysed by uridylate kinase: GRFL_1871.
(2) UDP <=> UTP. ATP + UDP <=> ADP + UTP (R00156, EC 2.7.4.6). Catalysed by nucleoside-diphosphate kinase: GRFL_2647.
(3) UTP => CTP. ATP + UTP + Ammonia <=> ADP + Orthophosphate + CTP (R00571, EC 6.3.4.2). Catalysed by CTP synthase: GRFL_2594. Alternatively: ATP + UTP + L-Glutamine + H2O <=> ADP + Orthophosphate + CTP + L-Glutamate (R00573, EC 6.3.4.2). Catalysed by CTP synthase: GRFL_2594.
(4) CTP <=> CDP. ATP + CDP <=> ADP + CTP (R00570, EC 2.7.4.6). Catalysed by nucleoside-diphosphate kinase: GRFL_2647.

[Deoxyribonucleotide biosynthesis, ADP/GDP/CDP/UDP => dATP/dGTP/dCTP/dUTP (module M00053, complete in this genome)]
(1) ADP => dADP. dADP + Thioredoxin disulfide + H2O <=> Thioredoxin + ADP (R02017, EC 1.17.4.1). Catalysed by ribonucleoside-diphosphate reductase alpha chain: GRFL_0202, GRFL_1576; ribonucleoside-diphosphate reductase beta chain: GRFL_1577.
(2) dADP => dATP. ATP + dADP <=> ADP + dATP (R01137, EC 2.7.4.6). Catalysed by nucleoside-diphosphate kinase: GRFL_2647.
(3) New starting compound: GDP => dGDP. dGDP + Thioredoxin disulfide + H2O <=> GDP + Thioredoxin (R02019, EC 1.17.4.1). Catalysed by ribonucleoside-diphosphate reductase alpha chain: GRFL_0202, GRFL_1576; ribonucleoside-diphosphate reductase beta chain: GRFL_1577.
(4) dGDP => dGTP. ATP + dGDP <=> ADP + dGTP (R01857, EC 2.7.4.6). Catalysed by nucleoside-diphosphate kinase: GRFL_2647.
(5) New starting compound: CDP => dCDP. dCDP + Thioredoxin disulfide + H2O <=> Thioredoxin + CDP (R02024, EC 1.17.4.1). Catalysed by ribonucleoside-diphosphate reductase alpha chain: GRFL_0202, GRFL_1576; ribonucleoside-diphosphate reductase beta chain: GRFL_1577.
(6) dCDP <=> dCTP. ATP + dCDP <=> ADP + dCTP (R02326, EC 2.7.4.6). Catalysed by nucleoside-diphosphate kinase: GRFL_2647.
(7) New starting compound: UDP => dUDP. dUDP + Thioredoxin disulfide + H2O <=> Thioredoxin + UDP (R02018, EC 1.17.4.1). Catalysed by ribonucleoside-diphosphate reductase alpha chain: GRFL_0202, GRFL_1576; ribonucleoside-diphosphate reductase beta chain: GRFL_1577.
(8) dUDP <=> dUTP. ATP + dUDP <=> ADP + dUTP (R02331, EC 2.7.4.6). Catalysed by nucleoside-diphosphate kinase: GRFL_2647.

[De novo pyrimidine biosynthesis, glutamine (+ PRPP) => UMP (module M00051, partly present)]
(1) L-Glutamine => Carbamoyl phosphate. 2 ATP + L-Glutamine + HCO3- + H2O <=> 2 ADP + Orthophosphate + L-Glutamate + Carbamoyl phosphate (R00575, EC 6.3.5.5). Catalysed by carbamoyl-phosphate synthase large subunit: GRFL_2955; carbamoyl-phosphate synthase small subunit: GRFL_0770.
(2) Carbamoyl phosphate => N-Carbamoyl-L-aspartate. Carbamoyl phosphate + L-Aspartate <=> Orthophosphate + N-Carbamoyl-L-aspartate (R01397, EC 2.1.3.2). Catalysed by aspartate carbamoyltransferase catalytic subunit: GRFL_3580.
(3) N-Carbamoyl-L-aspartate <=> (S)-Dihydroorotate. (S)-Dihydroorotate + H2O <=> N-Carbamoyl-L-aspartate (R01993, EC 3.5.2.3). Catalysed by dihydroorotase: GRFL_1881, GRFL_3139.
(4) (S)-Dihydroorotate <=> Orotate. (S)-Dihydroorotate + Quinone <=> Orotate + Hydroquinone (R01868, EC 1.3.5.2). Catalysed by dihydroorotate dehydrogenase: GRFL_0503.
(5) Orotate + 5-Phospho-alpha-D-ribose 1-diphosphate <=> Orotidine 5'-phosphate. Orotidine 5'-phosphate + Diphosphate <=> Orotate + 5-Phospho-alpha-D-ribose 1-diphosphate (R01870, EC 2.4.2.10). Catalysed by orotate phosphoribosyltransferase: GRFL_0657.
(6) Orotidine 5'-phosphate => UMP. Orotidine 5'-phosphate <=> UMP + CO2 (R00965, EC 4.1.1.23). Catalysed by orotidine-5'-phosphate decarboxylase: GRFL_2309.

[Pyrimidine deoxyribonucleotide biosynthesis, UDP => dTTP (module M00938, partly present)]
(1) UDP => dUDP. Reaction R02018 (GRFL_0202, GRFL_1576, GRFL_1577), as in step 7 of module M00053.
(2) dUDP <=> dUTP. Reaction R02331 (GRFL_2647), as in step 8 of module M00053.
(3) dUTP => dUMP. dUTP + H2O <=> dUMP + Diphosphate (R02100, EC 3.6.1.23). Catalysed by dUTP diphosphatase: GRFL_1336.
(4) dUMP => dTMP. dUMP + 5,10-Methylenetetrahydrofolate <=> Dihydrofolate + dTMP (R02101, EC 2.1.1.45). Catalysed by thymidylate synthase: GRFL_2073.
(5) dTMP => dTDP. Reaction R02094. No gene is listed for this step.
(6) dTDP <=> dTTP. ATP + dTDP <=> ADP + dTTP (R02093, EC 2.7.4.6). Catalysed by nucleoside-diphosphate kinase: GRFL_2647.

[Further reactions]
- 3-Oxopropanoate => 3-Hydroxypropanoate. 3-Hydroxypropanoate + NADP+ <=> 3-Oxopropanoate + NADPH + H+ (R09289, EC 1.1.1.-). Catalysed by 3-hydroxy acid dehydrogenase / malonic semialdehyde reductase: GRFL_1517.
- Uracil => UMP. UMP + Diphosphate <=> Uracil + 5-Phospho-alpha-D-ribose 1-diphosphate (R00966, EC 2.4.2.9). Catalysed by uracil phosphoribosyltransferase: GRFL_3259; pyrimidine operon attenuation protein / uracil phosphoribosyltransferase: GRFL_0477, GRFL_3581.
- UMP => Uridine. UMP + H2O <=> Uridine + Orthophosphate (R00963, EC 3.1.3.5). Catalysed by 5'-nucleotidase: GRFL_0429, GRFL_2776; 5'/3'-nucleotidase: GRFL_0999.
- Uridine => UMP. ATP + Uridine <=> ADP + UMP (R00964, EC 2.7.1.48). Catalysed by uridine kinase: GRFL_2669.
- Uridine => UMP. UTP + Uridine <=> UDP + UMP (R00967). Catalysed by uridine kinase: GRFL_2669.
- Uridine => UMP. GTP + Uridine <=> GDP + UMP (R00968, EC 2.7.1.48). Catalysed by uridine kinase: GRFL_2669.
- Uridine => UMP. ITP + Uridine <=> IDP + UMP (R00970). Catalysed by uridine kinase: GRFL_2669.
- Uridine <=> Uracil. Uridine + Orthophosphate <=> Uracil + alpha-D-Ribose 1-phosphate (R01876, EC 2.4.2.3). Catalysed by uridine phosphorylase: GRFL_3290.
- Uridine => UMP. dGTP + Uridine <=> dGDP + UMP (R01880). Catalysed by uridine kinase: GRFL_2669.
- Uridine => UMP. dTTP + Uridine <=> dTDP + UMP (R02097). Catalysed by uridine kinase: GRFL_2669.
- Uridine => UMP. dCTP + Uridine <=> dCDP + UMP (R02327). Catalysed by uridine kinase: GRFL_2669.
- Uridine => UMP. dUTP + Uridine <=> dUDP + UMP (R02332). Catalysed by uridine kinase: GRFL_2669.
- dUMP => Deoxyuridine. dUMP + H2O <=> Deoxyuridine + Orthophosphate (R02102, EC 3.1.3.5). Catalysed by 5'-nucleotidase: GRFL_0429, GRFL_2776; 5'/3'-nucleotidase: GRFL_0999.
- Deoxyuridine => dUMP. ATP + Deoxyuridine <=> ADP + dUMP (R02099, EC 2.7.1.21). Catalysed by thymidine kinase: GRFL_1467.
- Deoxyuridine <=> Uracil. Deoxyuridine + Orthophosphate <=> Uracil + 2-Deoxy-D-ribose 1-phosphate (R02484, EC 2.4.2.3, 2.4.2.4). Catalysed by uridine phosphorylase: GRFL_3290; thymidine phosphorylase: GRFL_3049.
- dTMP => Thymidine. dTMP + H2O <=> Thymidine + Orthophosphate (R01569, EC 3.1.3.5). Catalysed by 5'-nucleotidase: GRFL_0429, GRFL_2776; 5'/3'-nucleotidase: GRFL_0999.
- Thymidine => dTMP. ATP + Thymidine <=> ADP + dTMP (R01567, EC 2.7.1.21). Catalysed by thymidine kinase: GRFL_1467.
- Thymidine <=> Thymine + 2-Deoxy-D-ribose 1-phosphate. Thymidine + Orthophosphate <=> Thymine + 2-Deoxy-D-ribose 1-phosphate (R01570, EC 2.4.2.4). Catalysed by thymidine phosphorylase: GRFL_3049.
- dTTP => dTMP. dTTP + H2O <=> dTMP + Diphosphate (R11323, EC 3.6.1.-). Catalysed by nucleoside triphosphate pyrophosphatase: GRFL_3546.
- UTP => UMP. UTP + H2O <=> UMP + Diphosphate (R00662, EC 3.6.1.-). Catalysed by nucleoside triphosphate pyrophosphatase: GRFL_3546.
- CTP => CMP. CTP + H2O <=> CMP + Diphosphate (R00515, EC 3.6.1.-). Catalysed by nucleoside triphosphate pyrophosphatase: GRFL_3546.
- Cytidine => CMP. ATP + Cytidine <=> ADP + CMP (R00513, EC 2.7.1.48). Catalysed by uridine kinase: GRFL_2669.
- CMP => Cytidine. CMP + H2O <=> Cytidine + Orthophosphate (R00511, EC 3.1.3.5). Catalysed by 5'-nucleotidase: GRFL_0429, GRFL_2776; 5'/3'-nucleotidase: GRFL_0999.
- Cytidine => CMP. UTP + Cytidine <=> UDP + CMP (R00516). Catalysed by uridine kinase: GRFL_2669.
- CMP <=> CDP. ATP + CMP <=> ADP + CDP (R00512, EC 2.7.4.25). Catalysed by CMP/dCMP kinase: GRFL_3588.
- dCMP => dUMP. dCMP + H2O <=> dUMP + Ammonia (R01663, EC 3.5.4.12). Catalysed by dCMP deaminase: GRFL_1584.
- dCMP => Deoxycytidine. dCMP + H2O <=> Deoxycytidine + Orthophosphate (R01664, EC 3.1.3.5). Catalysed by 5'-nucleotidase: GRFL_0429, GRFL_2776; 5'/3'-nucleotidase: GRFL_0999.
- Deoxycytidine => dCMP. ATP + Deoxycytidine <=> ADP + dCMP (R01666, EC 2.7.1.74). Catalysed by deoxyadenosine/deoxycytidine kinase: GRFL_2090.
- dCMP <=> dCDP. ATP + dCMP <=> ADP + dCDP (R01665, EC 2.7.4.25). Catalysed by CMP/dCMP kinase: GRFL_3588.
- 2'-Deoxy-5-hydroxymethylcytidine-5'-diphosphate => 2'-Deoxy-5-hydroxymethylcytidine-5'-triphosphate. 2'-Deoxy-5-hydroxymethylcytidine-5'-diphosphate + ATP <=> 2'-Deoxy-5-hydroxymethylcytidine-5'-triphosphate + ADP (R00139, EC 2.7.4.6). Catalysed by nucleoside-diphosphate kinase: GRFL_2647.
- Deoxycytidine => Deoxyuridine. Deoxycytidine + H2O <=> Deoxyuridine + Ammonia (R02485, EC 3.5.4.5). Catalysed by cytidine deaminase: GRFL_0841.
- Cytidine => CMP. GTP + Cytidine <=> GDP + CMP (R00517, EC 2.7.1.48). Catalysed by uridine kinase: GRFL_2669.
- Cytidine => CMP. dATP + Cytidine <=> dADP + CMP (R01548). Catalysed by uridine kinase: GRFL_2669.
- Cytidine => Uridine. Cytidine + H2O <=> Uridine + Ammonia (R01878, EC 3.5.4.5). Catalysed by cytidine deaminase: GRFL_0841.
- Cytidine => CMP. dGTP + Cytidine <=> dGDP + CMP (R02091). Catalysed by uridine kinase: GRFL_2669.
- Cytidine => CMP. dCTP + Cytidine <=> dCDP + CMP (R02371). Catalysed by uridine kinase: GRFL_2669.
- Cytidine => CMP. dUTP + Cytidine <=> dUDP + CMP (R02372). Catalysed by uridine kinase: GRFL_2669.
- 3'-UMP => Uridine. 3'-UMP + H2O <=> Uridine + Orthophosphate (R01877, EC 3.1.3.6). Catalysed by 5'/3'-nucleotidase: GRFL_0999.
- 3'-CMP => Cytidine. 3'-CMP + H2O <=> Cytidine + Orthophosphate (R02370, EC 3.1.3.6). Catalysed by 5'/3'-nucleotidase: GRFL_0999.

[Modules complete in this genome]
- Pyrimidine ribonucleotide biosynthesis, UMP => UDP/UTP,CDP/CTP (M00052)
- Deoxyribonucleotide biosynthesis, ADP/GDP/CDP/UDP => dATP/dGTP/dCTP/dUTP (M00053)
